A KEGG organism pathway
Organism: Phocoena sinus (vaquita) (Eukaryotes > Animals > Mammals > Artiodactyla)
The steps and any description are KEGG's general ones. This genome's genes are matched to them by orthology.

Reaction sequence 1 (genes listed for only part of it)
1) D-Glucose 1-phosphate => UDP-glucose. UTP + D-Glucose 1-phosphate <=> Diphosphate + UDP-glucose (R00289, EC 2.7.7.9). Catalysed by UTP--glucose-1-phosphate uridylyltransferase: UGP2 (116764108).
2) UDP-glucose => Amylose. UDP-glucose + Amylose <=> UDP + Amylose (R00292, EC 2.4.1.11). Catalysed by glycogen synthase: GYS1 (116744253), GYS2 (116760633); glycogenin: GYG2 (116747387), GYG1 (116753380).
3) From the substrate of step 1: D-Glucose 1-phosphate => ADP-glucose. Reaction R00948. No gene is listed for this step.
4) ADP-glucose => Amylose. Reaction R02421. No gene is listed for this step.
5) Amylose <=> Starch (R02110, EC 2.4.1.18). Catalysed by 1,4-alpha-glucan branching enzyme: GBE1 (116752898).

Reaction sequence 2
1) Starch => D-Glucose 1-phosphate. Starch + Orthophosphate <=> Amylose + D-Glucose 1-phosphate (R02111, EC 2.4.1.1). Catalysed by glycogen phosphorylase: PYGB (116740560), PYGL (116749445), PYGM (116757884); glycogen debranching enzyme: AGL (116753134).
2) D-Glucose 1-phosphate <=> D-Glucose 6-phosphate (R08639, EC 5.4.2.2). Catalysed by phosphoglucomutase: PGM1 (116762233).

Further reactions
* D-Glucose => D-Glucose 6-phosphate. ATP + D-Glucose <=> ADP + D-Glucose 6-phosphate (R00299, EC 2.7.1.1, 2.7.1.2). Catalysed by hexokinase: HK1 (116741742), HKDC1 (116741744), HK3 (116750935), HK2 (116764077); glucokinase: GCK (116759611).
* D-Glucose 6-phosphate => D-Glucose. D-Glucose 6-phosphate + H2O <=> D-Glucose + Orthophosphate (R00303, EC 3.1.3.9). Catalysed by glucose-6-phosphatase: 116739361, G6PC1 (116745075), G6PC3 (116746427), G6PC2 (116756289).
* D-Glucose 6-phosphate <=> D-Fructose 6-phosphate (R00771, EC 5.3.1.9). Catalysed by glucose-6-phosphate isomerase: GPI (116743446).
* D-Glucose 1-phosphate => alpha-D-Glucose 1,6-bisphosphate. 3-Phospho-D-glyceroyl phosphate + D-Glucose 1-phosphate <=> 3-Phospho-D-glycerate + alpha-D-Glucose 1,6-bisphosphate (R01660, EC 2.7.1.106). Catalysed by glucose-1,6-bisphosphate synthase: PGM2L1 (116758590).
* Starch => D-Glucose. Starch + H2O <=> D-Glucose + Starch (R01790, EC 3.2.1.3). Catalysed by maltase-glucoamylase: MGAM (116759211).
* Starch <=> Dextrin + Maltose (R02112, EC 3.2.1.1). Catalysed by alpha-amylase: AMY2A (116751169).
* Maltose => D-Glucose. Maltose + H2O <=> 2 D-Glucose (R00028, EC 3.2.1.20). Catalysed by maltase-glucoamylase: MGAM; lysosomal alpha-glucosidase: GAA (116745759); neutral alpha-glucosidase C: GANC (116747282).
* Dextrin => D-Glucose. Dextrin + H2O <=> D-Glucose + Dextrin (R01791, EC 3.2.1.10, 3.2.1.3). Catalysed by sucrase-isomaltase: SI (116753068); maltase-glucoamylase: MGAM.
* Maltodextrin => Maltose. Maltodextrin + H2O <=> Maltose (R11262, EC 3.2.1.1). Catalysed by alpha-amylase: AMY2A.
* UDP-glucose => D-Glucose 1-phosphate. UDP-glucose + H2O <=> UMP + D-Glucose 1-phosphate (R00287, EC 3.6.1.9). Catalysed by ectonucleotide pyrophosphatase/phosphodiesterase family member 1/3: ENPP3 (116763516), ENPP1 (116763651).
* Sucrose => D-Glucose + D-Fructose. Sucrose + H2O <=> D-Fructose + D-Glucose (R00801, EC 3.2.1.10, 3.2.1.20, 3.2.1.48). Catalysed by sucrase-isomaltase: SI; maltase-glucoamylase: MGAM; lysosomal alpha-glucosidase: GAA; neutral alpha-glucosidase C: GANC.
* D-Fructose => D-Fructose 6-phosphate. ATP + D-Fructose <=> ADP + D-Fructose 6-phosphate (R00760, EC 2.7.1.1). Catalysed by hexokinase: HK1, HKDC1, HK3, HK2.
* Isomaltose => D-Glucose. Isomaltose + H2O <=> alpha-D-Glucose + D-Glucose (R01718, EC 3.2.1.10). Catalysed by sucrase-isomaltase: SI.

Other genes on the map
* PGM2 (116754152): phosphoglucomutase-2 isoform X1 [K15779; EC 5.4.2.2, 5.4.2.7]

This pathway is Starch and sucrose metabolism - Phocoena sinus (vaquita).
KEGG pathway psiu00500
Class: Metabolism > Carbohydrate metabolism

Modules complete in this genome
* Glycogen degradation, glycogen => glucose-6P (M00855)
* Glycogen biosynthesis, glucose-1P => glycogen/starch (M00854)
